L-leucine biosynthesis in Emergomyces africanus

Class: Amino-acid biosynthesis. Proteins placed by automatic annotation (unreviewed entries).

Sub-pathway: L-leucine from 3-methyl-2-oxobutanoate
Step 2 of 4: 3-isopropylmalate dehydratase (EC 4.2.1.33). Genes: ACJ72_04082 (A0A1B7NXT0)
  (2R,3S)-3-isopropylmalate = (2S)-2-isopropylmalate [RHEA:32287]
Step 3 of 4: 3-isopropylmalate dehydrogenase (EC 1.1.1.85). Genes: ACJ72_06286 (A0A1B7NRH7)
  (2R,3S)-3-isopropylmalate + NAD(+) = 4-methyl-2-oxopentanoate + CO2 + NADH [RHEA:32271]
